Organism: Stutzerimonas nosocomialis. Proteins placed by automatic annotation (unreviewed entries).

Sub-pathway: L-ectoine from L-aspartate 4-semialdehyde
Step 2 of 3: diaminobutyrate acetyltransferase (EC 2.3.1.178). Genes: DN820_19040 (A0A5R9Q9W3)
  L-2,4-diaminobutanoate + acetyl-CoA = (2S)-4-acetamido-2-aminobutanoate + CoA + H(+) [RHEA:16901]
Step 3 of 3: ectoine synthase (EC 4.2.1.108). Genes: ectC (DN820_19045, A0A5R9Q9U2)
  (2S)-4-acetamido-2-aminobutanoate = L-ectoine + H2O [RHEA:17281]

Pathway: ectoine biosynthesis (amine and polyamine biosynthesis) in Stutzerimonas nosocomialis.
